RNA biosynthesis > RNA polymerase II-dependent transcription > transcription elongation > ELONGATOR transcription elongation complex
Lupinus albus, MapMan bin assignment (PLAZA 5.0)

Identifier: 15.3.5.2
Parent bin: RNA biosynthesis > RNA polymerase II-dependent transcription > transcription elongation
Child terms with annotated genes: RNA biosynthesis > RNA polymerase II-dependent transcription > transcription elongation > ELONGATOR transcription elongation complex > component ELP1 (1); RNA biosynthesis > RNA polymerase II-dependent transcription > transcription elongation > ELONGATOR transcription elongation complex > component ELP2 (1); RNA biosynthesis > RNA polymerase II-dependent transcription > transcription elongation > ELONGATOR transcription elongation complex > component ELP3 (1); RNA biosynthesis > RNA polymerase II-dependent transcription > transcription elongation > ELONGATOR transcription elongation complex > component ELP4 (1); RNA biosynthesis > RNA polymerase II-dependent transcription > transcription elongation > ELONGATOR transcription elongation complex > component ELP5 (1); RNA biosynthesis > RNA polymerase II-dependent transcription > transcription elongation > ELONGATOR transcription elongation complex > component ELP6 (1); RNA biosynthesis > RNA polymerase II-dependent transcription > transcription elongation > ELONGATOR transcription elongation complex > associated regulatory component DRL1 (1)

RNA biosynthesis > RNA polymerase II-dependent transcription > transcription elongation > ELONGATOR transcription elongation complex > component ELP1 (1):
Lalb_Chr21g0307391

RNA biosynthesis > RNA polymerase II-dependent transcription > transcription elongation > ELONGATOR transcription elongation complex > component ELP2 (1):
Lalb_Chr06g0165831

RNA biosynthesis > RNA polymerase II-dependent transcription > transcription elongation > ELONGATOR transcription elongation complex > component ELP3 (1):
Lalb_Chr08g0236941

RNA biosynthesis > RNA polymerase II-dependent transcription > transcription elongation > ELONGATOR transcription elongation complex > component ELP4 (1):
- Lalb_Chr12g0210501

RNA biosynthesis > RNA polymerase II-dependent transcription > transcription elongation > ELONGATOR transcription elongation complex > component ELP5 (1):
Lalb_Chr10g0103311

RNA biosynthesis > RNA polymerase II-dependent transcription > transcription elongation > ELONGATOR transcription elongation complex > component ELP6 (1):
Lalb_Chr19g0126251

RNA biosynthesis > RNA polymerase II-dependent transcription > transcription elongation > ELONGATOR transcription elongation complex > associated regulatory component DRL1 (1):
Lalb_Chr10g0096961
